EMBL GEMs Pyrinomonas methylaliphatogenes type strain K22: Tyrosine, Tryptophan, and Phenylalanine Metabolism
Organism: Pyrinomonas methylaliphatogenes type strain K22
20 reactions and 23 genes.
The model file names no subsystems; reactions are grouped by the subsystem or pathway that their identifiers have in BiGG, VMH, KEGG or MetaCyc, so a group may be only a fragment of its pathway.

1. 3-deoxy-D-arabino-heptulosonate 7-phosphate synthetase, EC 2.5.1.54
   D-Erythrose 4-phosphate + H2O + Phosphoenolpyruvate => 2-Dehydro-3-deoxy-D-arabino-heptonate 7-phosphate + Phosphate  (cytosol)
   Genes: WP_041975936.1

2. 3-dehydroquinate synthase, EC 4.2.3.4
   2-Dehydro-3-deoxy-D-arabino-heptonate 7-phosphate => 3-Dehydroquinate + Phosphate  (cytosol)
   Genes: WP_060635293.1

3. 3-dehydroquinate dehydratase, irreversible, EC 4.2.1.10
   3-Dehydroquinate => 3-Dehydroshikimate + H2O  (cytosol)

4. Shikimate dehydrogenase, EC 1.1.1.282
   3-Dehydroshikimate + H+ + NADPH <=> NADP+ + Shikimate  (cytosol)
   Genes: WP_060635205.1

5. Shikimate kinase, EC 2.7.1.71
   ATP + Shikimate => ADP + H+ + Shikimate 5-phosphate  (cytosol)
   Genes: WP_041978382.1

6. 3-phosphoshikimate 1-carboxyvinyltransferase, EC 2.5.1.19
   Phosphoenolpyruvate + Shikimate 5-phosphate <=> 5-O-(1-Carboxyvinyl)-3-phosphoshikimate + Phosphate  (cytosol)
   Genes: WP_041978384.1 or WP_060635463.1

7. Chorismate synthase, EC 4.2.3.5
   5-O-(1-Carboxyvinyl)-3-phosphoshikimate => Chorismate + Phosphate  (cytosol)
   Genes: WP_041975166.1

8. Anthranilate synthase, EC 4.1.3.27
   Chorismate + L-Glutamine => Anthranilate + L-Glutamate + H+ + Pyruvate  (cytosol)
   Genes: WP_041976587.1 or (WP_041976223.1 and WP_041976587.1)

9. Anthranilate phosphoribosyltransferase, EC 2.4.2.18
   Anthranilate + 5-Phospho-alpha-D-ribose 1-diphosphate => Diphosphate + N-(5-Phospho-D-ribosyl)anthranilate  (cytosol)
   Genes: WP_041976587.1 or WP_083437726.1

10. Phosphoribosylanthranilate isomerase (irreversible), EC 5.3.1.24
   N-(5-Phospho-D-ribosyl)anthranilate => 1-(2-Carboxyphenylamino)-1-deoxy-D-ribulose 5-phosphate  (cytosol)
   Genes: WP_041977496.1

11. Indole-3-glycerol-phosphate synthase, EC 4.1.1.48
   1-(2-Carboxyphenylamino)-1-deoxy-D-ribulose 5-phosphate + H+ => C'-(3-Indolyl)-glycerol 3-phosphate + CO2 + H2O  (cytosol)
   Genes: WP_041976222.1

12. Tryptophan synthase (indoleglycerol phosphate), EC 4.2.1.20
   C'-(3-Indolyl)-glycerol 3-phosphate + L-Serine => Glyceraldehyde 3-phosphate + H2O + L-Tryptophan  (cytosol)
   Genes: WP_041977494.1 and WP_099606191.1

13. Tryptophanase (L-tryptophan), EC 4.1.99.1
   H2O + L-Tryptophan <=> Indole + Ammonium + Pyruvate  (cytosol)

14. Tryptophan synthase (indole), EC 4.2.1.20
   Indole + L-Serine => H2O + L-Tryptophan  (cytosol)
   Genes: WP_041977494.1

15. Phenylalanine transaminase, EC 2.6.1.9
   2-Oxoglutarate + L-Phenylalanine <=> L-Glutamate + Phenylpyruvate  (cytosol)
   Genes: WP_041973339.1 or WP_041976186.1 or WP_060635396.1 or WP_060635562.1 or WP_083437526.1 or WP_083437930.1 or WP_099606170.1

16. Tyrosine transaminase, EC 2.6.1.1, 2.6.1.5, 2.6.1.57
   2-Oxoglutarate + L-Tyrosine <=> 3-(4-Hydroxyphenyl)pyruvate + L-Glutamate  (cytosol)
   Genes: WP_041976186.1 or WP_060635396.1 or WP_060635562.1 or WP_083437526.1 or WP_083437930.1 or WP_099606170.1

17. Chorismate mutase, EC 5.4.99.5
   Chorismate => Prephenate  (cytosol)
   Genes: WP_041975938.1 or WP_041975940.1

18. Prephenate dehydrogenase, EC 1.3.1.12
   NAD+ + Prephenate => 3-(4-Hydroxyphenyl)pyruvate + CO2 + NADH  (cytosol)
   Genes: WP_060635463.1

19. Prephenate dehydratase, EC 4.2.1.91
   H+ + Prephenate => CO2 + H2O + Phenylpyruvate  (cytosol)
   Genes: WP_041975938.1 or WP_041975940.1

20. Indole 3 pyruvate decarboxylase, EC 4.1.1.74
   H+ + Indolepyruvate <=> CO2 + Indole 3 acetaldehyde  (cytosol)

Genes: WP_041976587.1, WP_083437726.1, WP_041976223.1, WP_041975938.1, WP_041975940.1, WP_041975166.1, WP_041975936.1, WP_060635293.1, WP_041976222.1, WP_041973339.1, WP_041976186.1, WP_060635396.1, WP_060635562.1, WP_083437526.1, WP_083437930.1, WP_099606170.1, WP_060635463.1, WP_041977496.1, WP_041978384.1, WP_060635205.1, WP_041978382.1, WP_041977494.1, WP_099606191.1